Selenocysteinyl-tRNA(Sec) biosynthesis in Epidermidibacterium keratini

Class: Aminoacyl-tRNA biosynthesis. Proteins placed by automatic annotation (unreviewed entries).

Sub-pathway: L-seryl-tRNA(Sec) from L-serine and tRNA(Sec)
Step 1 of 1: serine--tRNA ligase (EC 6.1.1.11). Genes: serS (EK0264_10985, A0A7L4YNM8)
  tRNA(Ser) + L-serine + ATP = L-seryl-tRNA(Ser) + AMP + diphosphate + H(+) [RHEA:12292]
  tRNA(Sec) + L-serine + ATP = L-seryl-tRNA(Sec) + AMP + diphosphate + H(+) [RHEA:42580]

Sub-pathway: selenocysteinyl-tRNA(Sec) from L-seryl-tRNA(Sec) (bacterial route)
Step 1 of 1: L-seryl-tRNA(Sec) selenium transferase (EC 2.9.1.1). Genes: selA (EK0264_06330, A0A7L4YN26)
  L-seryl-tRNA(Sec) + selenophosphate + H(+) = L-selenocysteinyl-tRNA(Sec) + phosphate [RHEA:22728]
